L-leucine biosynthesis in Chitiniphilus eburneus

Class: Amino-acid biosynthesis. Proteins placed by automatic annotation (unreviewed entries).

Sub-pathway: L-leucine from 3-methyl-2-oxobutanoate
Step 1 of 4: 2-isopropylmalate synthase (EC 2.3.3.13). Genes: leuA (FAZ21_07435, A0A4U0Q1H2), leuA (FAZ21_13560, A0A4V5MQ95)
  3-methyl-2-oxobutanoate + acetyl-CoA + H2O = (2S)-2-isopropylmalate + CoA + H(+) [RHEA:21524]
Step 2 of 4: 3-isopropylmalate dehydratase (EC 4.2.1.33). Genes: leuC (FAZ21_18155, A0A4U0PCW8), leuD (FAZ21_18165, A0A4U0PCX5)
  (2R,3S)-3-isopropylmalate = (2S)-2-isopropylmalate [RHEA:32287]
Step 3 of 4: 3-isopropylmalate dehydrogenase (EC 1.1.1.85). Genes: leuB (FAZ21_18175, A0A4U0PEI1)
  (2R,3S)-3-isopropylmalate + NAD(+) = 4-methyl-2-oxopentanoate + CO2 + NADH [RHEA:32271]
Step 4 of 4: branched-chain-amino-acid transaminase (EC 2.6.1.42). Genes: ilvE (FAZ21_06155, A0A4U0Q368)
  L-isoleucine + 2-oxoglutarate = (S)-3-methyl-2-oxopentanoate + L-glutamate [RHEA:24801]
  L-valine + 2-oxoglutarate = 3-methyl-2-oxobutanoate + L-glutamate [RHEA:24813]
  L-leucine + 2-oxoglutarate = 4-methyl-2-oxopentanoate + L-glutamate [RHEA:18321]
